Regulon: Pbr041407.1 targets
Species: Pyrus bretschneideri
Database: PlantRegMap
Method: promoter scan with the factor's binding motif, no further support

Genes with the motif in their promoter (73):
Pbr000017.1, Pbr000376.1, Pbr001296.1, Pbr001716.1, Pbr001828.1, Pbr002333.1, Pbr003046.1, Pbr003581.1, Pbr005005.1, Pbr005406.1, Pbr005669.1, Pbr006803.1, Pbr007692.1, Pbr010318.1, Pbr011476.2, Pbr011524.1, Pbr012107.1, Pbr013248.1, Pbr013419.1, Pbr013883.1, Pbr014107.1, Pbr014141.1, Pbr014150.1, Pbr014179.1, Pbr014308.1,
Pbr014329.2, Pbr015490.1, Pbr015827.1, Pbr016101.1, Pbr017403.1, Pbr018936.1, Pbr019161.1, Pbr019579.3, Pbr019868.1, Pbr020279.1, Pbr021492.1, Pbr021970.1, Pbr022187.1, Pbr022700.1, Pbr022876.1, Pbr023540.3, Pbr025764.1, Pbr026230.2, Pbr026677.1, Pbr027161.1, Pbr027485.1, Pbr027919.1, Pbr029730.1, Pbr030603.1, Pbr030645.1,
Pbr030882.2, Pbr033450.1, Pbr034144.1, Pbr034562.1, Pbr034774.1, Pbr036497.1, Pbr036525.1, Pbr036773.1, Pbr037887.1, Pbr037937.1, Pbr038107.1, Pbr038533.1, Pbr038786.1, Pbr039189.1, Pbr039999.1, Pbr040745.1, Pbr041307.1, Pbr041555.1, Pbr041938.2, Pbr042136.1, Pbr042291.1, Pbr042580.1, Pbr042650.1
